5-phospho-alpha-D-ribose 1-diphosphate biosynthesis in Neotoma lepida

Class: Metabolic intermediate biosynthesis. Proteins placed by automatic annotation (unreviewed entries).

Sub-pathway: 5-phospho-alpha-D-ribose 1-diphosphate from D-ribose 5-phosphate (route I)
Step 1 of 1: ribose-phosphate diphosphokinase (EC 2.7.6.1). Genes: A6R68_09906 (A0A1A6FZE1)
  D-ribose 5-phosphate + ATP = 5-phospho-alpha-D-ribose 1-diphosphate + AMP + H(+) [RHEA:15609]

Not placed at a step:
Other members. Genes: A6R68_18477 (A0A1A6HKZ1)
